Ubiquinone biosynthesis in Clostridium perfringens ATCC 13124

Genome GCF_000013285.1 (Clostridia); 3 of 9 orthologous groups present.

- UbiA, 4-hydroxybenzoate polyprenyltransferase (COG0382; EC 2.5.1.39): CPF_RS01190 (WP_011590108.1, 291 aa)
  an all-trans-polyprenyl diphosphate + 4-hydroxybenzoate = a 4-hydroxy-3-(all-trans-polyprenyl)benzoate + diphosphate
- AarF, Probable protein kinase of UbiI (COG0661): CPF_RS13945 (WP_003463008.1, 537 aa)
- UbiG, 2-polyprenyl-6-hydroxyphenol methylase (COG2227; EC 2.1.1.222): CPF_RS12860 (WP_003462312.1, 270 aa)
  a 3-(all-trans-polyprenyl)benzene-1,2-diol + S-adenosyl-L-methionine = a 2-methoxy-6-(all-trans-polyprenyl)phenol + S-adenosyl-L-homocysteine + H(+)
Not found in this genome: UbiC (COG3161), UbiD (COG0043), UbiX (COG0163), UbiH (COG0654), COQ7 (COG2941), COQ4 (COG5031)
